# Protein biosynthesis > aminoacyl-tRNA synthetase activities > glutamyl-tRNA-dependent amidotransferase complex > component GatA

Organism: Miscanthus sinensis
Source: MapMan bin assignment (PLAZA 5.0)

Genes assigned to this bin (2):
- Misin12G246400
- Misin11G232500

Identifier: 17.2.8.1
Parent bin: Protein biosynthesis > aminoacyl-tRNA synthetase activities > glutamyl-tRNA-dependent amidotransferase complex
